Protein neddylation in Puccinia coronata f. sp. avenae

Class: Protein modification. Proteins placed by automatic annotation (unreviewed entries).

Other members. Genes: PCANC_25256 (A0A2N5RZS3), PCANC_23263 (A0A2N5TRM2), PCANC_18901 (A0A2N5V4D4), PCANC_11292 (A0A2N5V5A7), PCANC_04096 (A0A2N5W207)
